MapMan bin: Vesicle trafficking > post-Golgi trafficking > clathrin coated vesicle (CCV) machinery > AP-5 cargo adaptor complex > large subunit beta (AP5B)
Species: Tripterygium wilfordii
Database: MapMan bin assignment (PLAZA 5.0)
Identifier: 22.3.1.6.2
Parent bin: Vesicle trafficking > post-Golgi trafficking > clathrin coated vesicle (CCV) machinery > AP-5 cargo adaptor complex

Genes assigned to this bin (1):
- TWI53G1120
